Organism: Sphaerobacter thermophilus DSM 20745. Proteins placed by automatic annotation (unreviewed entries).

Member: D-glycero-beta-D-manno-heptose 1-phosphate adenylyltransferase (EC 2.7.7.70); D-glycero-beta-D-manno-heptose-7-phosphate kinase (EC 2.7.1.167). Genes: hldE (Sthe_0042, D1C5G5)
  D-glycero-beta-D-manno-heptose 1-phosphate + ATP + H(+) = ADP-D-glycero-beta-D-manno-heptose + diphosphate [RHEA:27465]
  D-glycero-beta-D-manno-heptose 7-phosphate + ATP = D-glycero-beta-D-manno-heptose 1,7-bisphosphate + ADP + H(+) [RHEA:27473]

Pathway: LPS core biosynthesis (bacterial outer membrane biogenesis) in Sphaerobacter thermophilus DSM 20745.
